Exchange and demand reactions in Streptomyces mobaraensis NBRC 13819 DSM 40847
Subsystem of EMBL GEMs Streptomyces mobaraensis NBRC 13819 DSM 40847, a genome-scale metabolic model of Streptomyces mobaraensis NBRC 13819 DSM 40847. It holds 185 reactions.

Boundary reactions, extracellular space, both ways: D-Glucose; H2O; 2',3'-Cyclic AMP; 2',3'-Cyclic CMP; 2',3'-Cyclic GMP; 2',3'-Cyclic UMP; H+; 2 Hydroxymethyl phenol; 2-Phosphoglycolate; L-Leucine; 3'-AMP; 3'-cmp; 3'-GMP; 3 Hydroxyphenylacetic acid; 3-Methylbutanoic acid; 3'-UMP; 4-Hydroxybenzaldehyde; 4-Hydroxybenzoate; L-Alanine; Chloride; Dextrin; Starch; L-Arabinose; 4-Aminobutanoate; Acetaldehyde; N-Acetyl-D-glucosamine; Acetate; Choline; Phosphate; O-Acetyl-L-serine; R Acetoin; Acetyl-cystine-bimane; Adenosine; Inosine; Ammonium; Adenine; Acetamide; Agmatine; 2-Oxoglutarate; L-Malate; D-Alanyl-D-alanine; L-Asparagine; D-Alanine; L-Glutamine; Glycine; L-Serine; L-Threonine; L-Arginine; Allantoin; AMP; Cys-Gly; D Arabinose; Fe3+; Arbutin; L-Lysine; Ornithine; L-Aspartate; Arsenite; Arsenate; Potassium; L-Proline; Beta-Alanine; Cellobiose; Methanol; Bimane; Butyrate (n-C4:0); Benzaldehyde; Benzoate; Calcium; Magnesium; Mn2+; Co2+; Zinc; Succinate; Formate; Oxalate; CMP; CO2; L-Carnitine; Cytosine; Cu2+; Cu+; Cyanate; O2; L-Glutamate; Cytidine; Diacetyl; Deoxyadenosine; DAMP; Decanoate (n-C10:0); DCMP; Deoxycytidine; DGMP; Deoxyguanosine; D-Serine; DTMP; D-Galacturonate; Ethanolamine; Ethanesulfonate; Ethanol; H2; Fe2+; Enterochelin; D-Fructose; Fumarate; D-Galactose; Galactitol; Reduced glutathione; D-Gluconate; D-Glucuronate; D-Glyceraldehyde; Glycine betaine; Glycerol; GMP; Guanosine; Guanine; Hydrogen sulfide; 3-hydroxycinnamic acid; Protoheme; Hexanesulfonate; L-Histidine; 4-Hydroxyphenylacetate; 3-(3-hydroxy-phenyl)propionate; Hydroquinone; Hypoxanthine; Taurine; Isobutyrate; L-Isoleucine; IMP; Isethionic acid; L-Lactate; D-Malate; Maltoheptaose; D-Mannose; Two linked disacharide pentapeptide murein units (uncrosslinked, middle of chain); Two disacharide linked murein units, pentapeptide crosslinked tetrapeptide (A2pm->D-ala) (middle of chain); Two disacharide linked murein units, pentapeptide corsslinked tripeptide (A2pm->A2pm) (middle of chain); Three linked disacharide pentapeptide murein units (uncrosslinked, middle of chain); Three disacharide linked murein units (pentapeptide crosslinked tetrapeptide (A2pm->D-ala) tetrapeptide corsslinked tetrapeptide (A2pm->D-ala)) (middle of chain); Two disacharide linked murein units, tetrapeptide corsslinked tetrapeptide (A2pm->D-ala) (middle of chain); Three disacharide linked murein units (tetrapeptide crosslinked tetrapeptide (A2pm->D-ala) & tetrapeptide corsslinked tetrapeptide (A2pm->D-ala)) (middle of chain); Two linked disacharide pentapeptide and tetrapeptide murein units (uncrosslinked, middle of chain); Two linked disacharide tetrapeptide murein units (uncrosslinked, middle of chain); Two linked disacharide tetrapeptide and tripeptide murein units (uncrosslinked, middle of chain); Two linked disacharide pentapeptide and tripeptide murein units (uncrosslinked, middle of chain); L-Methionine; Undecaprenyl-diphospho-N-acetylmuramoyl-(N-acetylglucosamine)-L-ala-D-glu-meso-2,6-diaminopimeloyl-D-ala-D-ala; Undecaprenyl diphosphate; Methanesulfonate; Nitrite.
Boundary reactions, extracellular space, both ways: UMP; Nitrate; Nitric oxide; Uridine; Undecaprenyl diphosphate galactose-rhamnose-mannose-abequose-acetyl; Octanoate (n-C8:0); Phenylacetic acid; Phthiocerol dimycocerosate A (Mtb); (R)-Pantothenate; Propionate (n-C3:0); Phosphonate; L-Prolinylglycine; Putrescine; Pyruvate; Sulfate; Urate; L-Valine; Raffinose; Spermidine; Urea; D-Ribose; Salmochelin-S4; Salicin; D-tartrate; L-tartrate; Toluene; Uracil; Xanthine; Xanthosine 5'-phosphate; Xanthosine; D-Xylose.
Boundary reactions, cytosol, leaves the system: 2-Octaprenyl-6-hydroxyphenol; 4-Hydroxy-benzyl alcohol; 5'-deoxyribose; Siroheme.